S-adenosylmethioninamine biosynthesis in Salinivirga cyanobacteriivorans

Class: Amine and polyamine biosynthesis. Proteins placed by automatic annotation (unreviewed entries).

Sub-pathway: S-adenosylmethioninamine from S-adenosyl-L-methionine
Step 1 of 1: adenosylmethionine decarboxylase (EC 4.1.1.50). Genes: speH (L21SP5_03902, A0A0S2I5P2)
  S-adenosyl-L-methionine + H(+) = S-adenosyl 3-(methylsulfanyl)propylamine + CO2 [RHEA:15981]
